Carbohydrate-active enzymes of one genome, by CAZy family (locus or protein name [GenBank protein]).
Glycoside Hydrolases (GH) in 103 proteins; GlycosylTransferases (GT) in 52 proteins; Polysaccharide Lyases (PL) in 5 proteins; Carbohydrate Esterases (CE) in 7 proteins; Carbohydrate-Binding Modules (CBM) in 17 proteins

GH1
  COR42_19800 [AYL22325.1]
GH2
  COR42_16255 [AYL21730.1]
  COR42_06965 [AYL20132.1]
  COR42_17515 [AYL21939.1]
  COR42_22380 [AYL22758.1]
GH3
  COR42_07095 [AYL20155.1]
  COR42_09545 [AYL20583.1]
  COR42_20450 [AYL22436.1]
  COR42_22285 [AYL22743.1]
  COR42_07695 [AYL20266.1]
  COR42_16260 [AYL21731.1]
GH4
  COR42_16285 [AYL21734.1]
GH5
  COR42_00150 [AYL18986.1]
  COR42_01890 [AYL19271.1]
  COR42_00160 [AYL18987.1]
  COR42_00140 [AYL18985.1]
  COR42_09570 [AYL20587.1]
GH5+CBM2
  COR42_03320 [AYL19513.1]
GH8
  COR42_18600 [AYL22127.1]
GH9
  COR42_13370 [AYL21227.1]
GH10
  COR42_22375 [AYL22757.1]
  COR42_22400 [AYL22761.1]
GH13
  COR42_00850 (TreS) [AYL19099.1]
  COR42_04295 [AYL19684.1]
  COR42_00845 [AYL19098.1]
  COR42_02320 (TreY) [AYL19345.1]
  COR42_13775 [AYL21295.1]
  COR42_13805 [AYL21300.1]
  COR42_18465 [AYL22106.1]
GH15
  COR42_21460 [AYL22604.1]
  COR42_16970 [AYL21855.1]
  COR42_06270 [AYL20017.1]
GH16
  COR42_06845 [AYL20111.1]
GH18
  COR42_16245 [AYL21729.1]
GH19
  COR42_02520 [AYL19378.1]
  COR42_14050 [AYL21341.1]
GH23
  COR42_18855 [AYL22170.1]
  COR42_13035 [AYL21167.1]
GH23+CBM50
  COR42_05795 [AYL19935.1]
  COR42_14445 [AYL21411.1]
GH24
  COR42_05690 [AYL19922.1]
GH28
  COR42_03575 [AYL19558.1]
  COR42_12585 [AYL21097.1]
GH29
  COR42_16240 [AYL21728.1]
GH29+CBMnc+CBMnc
  COR42_06955 [AYL20130.1]
GH30
  COR42_06265 [AYL22971.1]
GH31
  COR42_09440 [AYL23026.1]
GH33
  COR42_16325 [AYL21741.1]
GH35
  COR42_16300 [AYL21737.1]
  COR42_16270 [AYL21732.1]
  COR42_09435 [AYL23025.1]
  COR42_13480 [AYL21244.1]
GH37
  COR42_03260 (TreA) [AYL19504.1]
GH39
  COR42_21310 [AYL22579.1]
GH43
  COR42_13435 [AYL21239.1]
  COR42_22420 [AYL22765.1]
GH43+CBM91
  COR42_00900 [AYL19107.1]
  COR42_06795 [AYL20102.1]
  COR42_22280 [AYL22742.1]
  COR42_22010 [AYL22698.1]
GH51
  COR42_06850 [AYL20112.1]
GH53
  COR42_03100 [AYL19477.1]
  COR42_06970 [AYL22987.1]
GH67
  COR42_22265 [AYL22739.1]
GH73
  COR42_10535 (FlgJ) [AYL20756.1]
GH74
  COR42_09425 [AYL20564.1]
GH77
  COR42_02315 [AYL19344.1]
GH84
  COR42_20750 [AYL22487.1]
GH89
  COR42_03820 [AYL19602.1]
GH92
  COR42_22930 [AYL22848.1]
  COR42_18350 [AYL22085.1]
  COR42_06285 [AYL20020.1]
  COR42_16295 [AYL21736.1]
GH94
  COR42_22090 [AYL22710.1]
GH95
  COR42_09445 [AYL20565.1]
GH97
  COR42_13790 [AYL21298.1]
  COR42_17520 [AYL21940.1]
GH98+CBM35
  COR42_04410 [AYL19705.1]
GH103
  COR42_03580 (MltB) [AYL19559.1]
  COR42_22625 [AYL22798.1]
  COR42_17050 [AYL21866.1]
GH108
  COR42_08540 [AYL20410.1]
GH113
  COR42_18635 [AYL22133.1]
GH115
  COR42_22085 [AYL22709.1]
GH121
  COR42_13440 [AYL23095.1]
GH125
  COR42_16290 [AYL21735.1]
GH144
  COR42_12265 [AYL21040.1]
GH146
  COR42_13420 [AYL21236.1]
GH186
  COR42_22560 [AYL23245.1]
GHnc
  COR42_02255 [AYL19334.1]
  COR42_23775 [AYL23377.1]
  COR42_23420 [AYL23313.1]
  COR42_19235 [AYL22230.1]
  COR42_13875 [AYL21311.1]
  COR42_11960 [AYL20986.1]
  COR42_06020 [AYL19974.1]
  COR42_03585 [AYL19560.1]
GT1
  COR42_13625 [AYL21268.1]
  COR42_20715 [AYL22482.1]
GT2
  COR42_03355 [AYL19518.1]
  COR42_19640 [AYL22302.1]
  COR42_21490 [AYL22610.1]
  COR42_20065 [AYL22367.1]
  COR42_11290 [AYL20878.1]
  COR42_09665 (PgaC) [AYL20601.1]
  COR42_18655 [AYL22136.1]
  COR42_16115 [AYL21705.1]
  COR42_18645 [AYL22135.1]
  COR42_20655 [AYL22472.1]
  COR42_09020 [AYL20493.1]
  COR42_13635 [AYL21270.1]
  COR42_18610 [AYL22128.1]
GT2+GT2
  COR42_10430 [AYL23039.1]
  COR42_19050 [AYL22202.1]
GT2+GTnc
  COR42_16435 [AYL21761.1]
GT4
  COR42_00225 [AYL18998.1]
  COR42_00250 [AYL19003.1]
  COR42_00220 [AYL18997.1]
  COR42_19790 [AYL22323.1]
  COR42_13690 [AYL21280.1]
  COR42_09055 [AYL20500.1]
  COR42_05560 [AYL19900.1]
  COR42_09060 [AYL20501.1]
  COR42_19045 [AYL23185.1]
  COR42_18340 [AYL22083.1]
GT5
  COR42_02300 [AYL19341.1]
GT9
  COR42_05835 [AYL19942.1]
GT19
  COR42_07490 [AYL20228.1]
GT20
  COR42_16975 (OtsA) [AYL21856.1]
GT25
  COR42_01190 [AYL19154.1]
GT26
  COR42_00245 (fragment) [AYL19002.1]
  COR42_13665 [AYL23099.1]
GT28
  COR42_04190 (MurG) [AYL19666.1]
GT30
  COR42_18320 [AYL22080.1]
GT32
  COR42_13345 [AYL21222.1]
GT41
  COR42_05060 [AYL19817.1]
GT51
  COR42_16120 [AYL21706.1]
  COR42_06120 (PbpC) [AYL19990.1]
  COR42_16430 (MrcB) [AYL21760.1]
  COR42_17925 [AYL22011.1]
GT70
  COR42_13675 [AYL21277.1]
GT94
  COR42_13685 [AYL21279.1]
GT119
  COR42_04185 (FtsW) [AYL19665.1]
  COR42_03570 [AYL19557.1]
GT121
  COR42_20070 [AYL22368.1]
  COR42_18335 [AYL22082.1]
GTnc
  COR42_03940 [AYL19623.1]
  COR42_18685 [AYL22142.1]
PL1
  COR42_15775 [AYL21646.1]
  COR42_12575 (fragment) [AYL21096.1]
  COR42_18860 [AYL22171.1]
PL3
  COR42_15440 [AYL21585.1]
PL4
  COR42_18550 [AYL22119.1]
CE4
  COR42_01635 [AYL19227.1]
CE4+GH153
  COR42_09670 (PgaB) [AYL20602.1]
CE9
  COR42_03850 (NagA) [AYL19607.1]
CE11
  COR42_04220 [AYL19672.1]
CE12
  COR42_00930 [AYL19113.1]
CE20
  COR42_22270 [AYL22740.1]
  COR42_09430 [AYL23024.1]
CBM48+GH13
  COR42_00855 [AYL19100.1]
  COR42_02305 [AYL19342.1]
  COR42_02310 (TreZ) [AYL19343.1]
  COR42_02330 (GlgX) [AYL19347.1]
  COR42_17205 (GlgX) [AYL21888.1]
CBM50
  COR42_20095 [AYL22373.1]
  COR42_20320 [AYL22413.1]
  COR42_09205 [AYL20526.1]

This is Xanthomonas citri pv. citri Xcc29-1.